Organism: Sus scrofa
Source: Rat Genome Database Pathway Ontology annotations
Evidence codes: ISO sequence orthology

Genes annotated directly (10):
- DRD2 (dopamine receptor D2): ISO PMID:17314300
- DRD4 (dopamine receptor D4): ISO PMID:17314300
- GRIN1 (glutamate ionotropic receptor NMDA type subunit 1): ISO PMID:16477151
- GRIN2A (glutamate ionotropic receptor NMDA type subunit 2A): ISO PMID:16477151
- GRIN2B (glutamate ionotropic receptor NMDA type subunit 2B): ISO PMID:16477151
- GRIN3A (glutamate ionotropic receptor NMDA type subunit 3A): ISO PMID:16477151
- GRIN3B (glutamate ionotropic receptor NMDA type subunit 3B): ISO PMID:11823786
- KCND1 (potassium voltage-gated channel subfamily D member 1): ISO PMID:16141270
- KCND2 (potassium voltage-gated channel subfamily D member 2): ISO PMID:16141270
- KCND3 (potassium voltage-gated channel subfamily D member 3): ISO PMID:16141270

Further genes annotated to more specific terms (6):
- AGT (angiotensinogen)
- EGR1 (early growth response 1)
- GRIK1 (glutamate ionotropic receptor kainate type subunit 1)
- GSK3B (glycogen synthase kinase 3 beta)
- LNPEP (leucyl and cystinyl aminopeptidase)
- PTK2 (protein tyrosine kinase 2)

Pathway: excitatory synaptic transmission pathway
Synaptic transmission, or neurotransmission is the pathway of neuron-to-neuron signaling via the chemical synapse and mediated by neurotransmitters. Their effect can be excitatory or inhibitory and many neurotransmitters can exert either effect. The major excitatory neurotransmitter is the amino acid glutamate.
Identifier: PW:0000455
Parent terms: is a neuron-to-neuron signaling pathway via the chemical synapse
Child terms with annotated genes: long term potentiation (10); long term depression (2)
